Amino sugar and nucleotide sugar metabolism in Seriola lalandi dorsalis
Subsystem of 1841481 (GEMsforTrophicLevels), a genome-scale metabolic model of Seriola lalandi dorsalis. It holds 39 reactions and 32 genes.

reaction | equation | compartment | EC | gene rule | PMID
HMR_3986 | 2 chitin-component + H2O -> chitobiose | extracellular | - | LOC111667713 or chia.1 | 17267599
HMR_3988 | chitobiose + H2O -> 2 N-acetylglucosamine | lysosome | 3.2.1.52 | LOC111653965 or hexb or hexd or hexa | 10481922, 2423070, 6219664, 758959
HMR_4124: UDP-D-Glucuronate Carboxy-Lyase (UDP-D-Xylose-Forming) | H+ + UDP-glucuronate -> CO2 + UDP-xylose | endoplasmic reticulum | 4.1.1.35 | uxs1 | 11877387
HMR_4494 | ATP + glucosamine -> ADP + glucosamine-6-phosphate + H+ | cytosol | 2.7.1.1 | gck or hk2 or LOC111665631 or LOC111645929 or LOC111645930 | 16906315, 7061426, 7150652, 8717435
HMR_4299 | glucosamine-6-phosphate + H2O -> fructose-6-phosphate + H+ + NH3 | cytosol | 3.5.99.6 | LOC111645554 or gnpda1 | 10481053, 12965206, 14484386, 7577655
HMR_4300 | fructose-6-phosphate + glutamine -> glucosamine-6-phosphate + glutamate | cytosol | 2.6.1.16 | gfpt2 or LOC111645063 | 10806197, 1247594
HMR_4628 | acetyl-CoA + glucosamine-6-phosphate -> CoA + H+ + N-acetylglucosamine-6-phosphate | cytosol | 2.3.1.4 | gnpnat1 | 10777580, 13428743, 2390284
HMR_4629 | H2O + N-acetylglucosamine-6-phosphate -> acetate + glucosamine-6-phosphate | cytosol | 3.5.1.25 | amdhd2 | -
HMR_4631 | N-acetylglucosamine-6-phosphate -> N-acetylglucosamine-1-phosphate | cytosol | 5.4.2.3 | pgm3 | 11004509, 1149741
HMR_4158 | H+ + N-acetylglucosamine-1-phosphate + UTP -> PPi + UDP-N-acetylglucosamine | cytosol | 2.7.7.23 | uap1 or uap1l1 | 6303311
HMR_4159 | UDP-N-acetyl-D-galactosamine <-> UDP-N-acetylglucosamine | cytosol | 5.1.3.7 | gale | 11841944, 2820646, 656081
HMR_4526 | H2O + UDP-N-acetylglucosamine -> H+ + N-acetyl-D-mannosamine + UDP | cytosol | 5.1.3.14 | gne | 10431835, 15748884, 3740419, 4337336, 5063602, 5417402, 9305887, 9305888
HMR_4527 | N-acetyl-D-mannosamine <-> N-acetylglucosamine | cytosol | 5.1.3.8 | renbp | 10502668, 11098137, 3977862, 3995085, 6303311, 9990133
HMR_4524 | ATP + N-acetylglucosamine -> ADP + H+ + N-acetylglucosamine-6-phosphate | cytosol | 2.7.1.59 | nagk | 10824116, 9523722
HMR_4528 | ATP + N-acetyl-D-mannosamine -> ADP + H+ + N-acetylmannosamine-6-phosphate | cytosol | 2.7.1.60 | gne | 10431835, 6303311
HMR_4529 | H2O + N-acetylmannosamine-6-phosphate + PEP -> N-acetylneuraminate-9-phosphate + Pi | cytosol | 2.5.1.56, 2.5.1.57 | ENSSLDG00000001817 or ENSSLDG00000001840 or LOC111659703 | 10749855, 11886839, 3977862, 6093772
HMR_4530 | H2O + N-acetylneuraminate-9-phosphate -> N-acetylneuraminate + Pi | cytosol | 3.1.3.29 | nanp | 16237198, 6093772, 6651781
HMR_4531 | H+ + N-acetylneuraminate + NADH + O2 -> H2O + NAD+ + neungc | cytosol | 1.14.18.2 | - | 11522391, 12192086
HMR_4532 | CMP-neuNGc + PPi <-> CTP + neungc | cytosol | 2.7.7.43 | cmasa | 1577759, 422125, 4288894, 4803836, 9689047
HMR_8377 | CTP + N-acetylneuraminate -> CMP-N-acetylneuraminate + PPi | cytosol | 2.7.7.43 | cmasa | -
HMR_8373 | N-acetyl-D-mannosamine + pyruvate <-> N-acetylneuraminate | cytosol | - | npl | -
HMR_4525 | H2O + UDP-N-acetylglucosamine -> H+ + N-acetyl-D-mannosamine + UDP | endoplasmic reticulum | 5.1.3.14 | gne | 10431835, 15748884, 3740419, 4337336, 5063602, 5417402, 9305887, 9305888
HMR_4533 | CMP-neuNGc + H2O + NAD+ -> CMP-N-acetylneuraminate + H+ + NADH + O2 | cytosol | 1.14.18.2 | - | 11211935, 2249689, 8112313
HMR_4534 | CMP-neuNGc + H2O + NADP+ -> CMP-N-acetylneuraminate + H+ + NADPH + O2 | cytosol | 1.14.18.2 | - | 10052592, 1964451, 2249689
HMR_4536 | CMP-N-acetylneuraminate + PPi <-> CTP + N-acetylneuraminate | nucleus | 2.7.7.43 | cmasa | 6084482, 9689047
HMR_7696 | dTTP + glucose-1-phosphate + H+ -> dTDP-glucose + PPi | cytosol | - | - | -
HMR_7697 | dTDP-glucose -> 4,6-dideoxy-4-oxo-dTDP-D-glucose + H2O | cytosol | 4.2.1.46 | tgds | -
HMR_8674 | 4,6-dideoxy-4-oxo-dTDP-D-glucose -> dTDP-4-dehydro-6-deoxy-L-mannose | cytosol | - | - | -
HMR_8675 | dTDP-4-dehydro-6-deoxy-L-mannose + H+ + NADPH -> dTDP-6-deoxy-L-mannose + NADP+ | cytosol | - | - | -
HMR_7698 | dTDP-galactose <-> dTDP-glucose | cytosol | 5.1.3.2 | gale | -
HMR_8366 | ATP + N-acetylgalactosamine -> ADP + H+ + N-acetylgalactosamine-1-phosphate | cytosol | - | - | -
HMR_8368 | H+ + N-acetylgalactosamine-1-phosphate + UTP -> PPi + UDP-N-acetyl-D-galactosamine | cytosol | - | - | -
HMR_8367 | ITP + N-acetylgalactosamine -> H+ + IDP + N-acetylgalactosamine-1-phosphate | cytosol | - | - | -
HMR_8371 | H2O + mannose-6-phosphate + PEP -> 3-deoxy-D-glycero-D-galacto-2-nonulosonic acid-9-phosphate + Pi | cytosol | - | ENSSLDG00000001817 or ENSSLDG00000001840 or LOC111659703 | -
HMR_8372 | 3-deoxy-D-glycero-D-galacto-2-nonulosonic acid-9-phosphate + H2O -> 3-deoxy-D-glycero-D-galacto-2-nonulosonic acid + Pi | cytosol | - | - | -
HMR_8375 | chitin-component + H2O -> N-acetylglucosamine | cytosol | 3.2.1.14 | LOC111667713 or chia.1 | -
HMR_8376 | chitin-component + H2O -> N-acetylglucosamine | extracellular | 3.2.1.14 | LOC111667713 | -
HMR_8672 | H+ + UDP-glucuronate -> CO2 + UDP-xylose | Golgi apparatus | 4.1.1.35 | uxs1 | -
R01476: ATP:D-glucuronate 1-phosphotransferase | ATP + glucuronate <-> ADP + D-glucuronate 1-phosphate | cytosol | 2.7.1.43 | - | -